Gluconeogenesis in Sphingobium indicum UT26S

Genome GCF_000091125.1 (Alphaproteobacteria); 4 of 6 orthologous groups present.

- PpsA, Phosphoenolpyruvate synthase/pyruvate phosphate dikinase (COG0574; EC 2.7.9.1;EC 2.7.9.2): SJA_RS08445 (WP_013040097.1, 900 aa)
  pyruvate + phosphate + ATP = phosphoenolpyruvate + AMP + diphosphate + H(+); pyruvate + ATP + H2O = phosphoenolpyruvate + AMP + phosphate + 2 H(+)
- PckA, Phosphoenolpyruvate carboxykinase, ATP-dependent (COG1866; EC 4.1.1.49): SJA_RS05080 (WP_041385762.1, 531 aa)
  oxaloacetate + ATP = phosphoenolpyruvate + ADP + CO2
- Fbp, Fructose-1,6-bisphosphatase (COG0158; EC 3.1.3.11): SJA_RS05410 (WP_007684693.1, 335 aa)
  beta-D-fructose 1,6-bisphosphate + H2O = beta-D-fructose 6-phosphate + phosphate
- SuhB, Archaeal fructose-1,6-bisphosphatase (COG0483; EC 3.1.3.11): SJA_RS00430 (WP_007687384.1, 265 aa), SJA_RS01585 (WP_013038946.1, 261 aa), SJA_RS06210 (WP_007684848.1, 270 aa), SJA_RS07820 (WP_013039987.1, 265 aa)
  beta-D-fructose 1,6-bisphosphate + H2O = beta-D-fructose 6-phosphate + phosphate
Not found in this genome: PckG (COG1274), FbpC (COG3855)
